EMBL GEMs Pararhizobium antarcticum 59: Aromatic Compounds Degradation, B Ketoadipate pathway
Organism: Pararhizobium antarcticum 59
8 reactions and 9 genes.
The model file names no subsystems; reactions are grouped by the subsystem or pathway that their identifiers have in BiGG, VMH, KEGG or MetaCyc, so a group may be only a fragment of its pathway.

reaction | equation | compartment | EC | gene rule | PMID
4 hydroxybenzoate NADPHoxygen oxidoreductase  3 hydroxylating | 4-Hydroxybenzoate + H+ + NADPH + O2 -> H2O + NADP+ + 3,4-Dihydroxybenzoate | cytosol | 1.14.13.33 | WP_071832855.1 | -
Protocatechuate 3 4 dioxygenase | O2 + 3,4-Dihydroxybenzoate -> 2 H+ + Cis,cis-Butadiene-1,2,4-tricarboxylate | cytosol | 1.13.11.3 | WP_071832068.1 and WP_071832069.1 | -
MUCCY kt | H+ + Cis,cis-Butadiene-1,2,4-tricarboxylate -> 4-Carboxymuconolactone | cytosol | 5.5.1.2 | WP_071832070.1 | -
4CMLCL kt | H+ + 4-Carboxymuconolactone -> CO2 + 5-Oxo-4,5-dihydrofuran-2-acetate | cytosol | 4.1.1.44 | WP_071832067.1 | -
3-oxoadipate enol-lactone hydrolase | H2O + 5-Oxo-4,5-dihydrofuran-2-acetate -> H+ + 3-Oxoadipate | cytosol | 3.1.1.24 | WP_071832066.1 | -
3-oxoadipate CoA-transferase | Succinyl-CoA + 3-Oxoadipate -> 3-Oxoadipyl-CoA + Succinate | cytosol | 2.8.3.6 | - | -
VanillinNAD oxidoreductase | H2O + NAD+ + Vanillin -> 2 H+ + NADH + Vanillate | cytosol | 1.2.1.67 | WP_071832863.1 | -
Vanillateoxygen oxidoreductase  demethylating | H+ + NADH + O2 + Vanillate -> Formaldehyde + H2O + NAD+ + 3,4-Dihydroxybenzoate | cytosol | 1.14.13.82 | WP_071831002.1 and WP_071832055.1 | -

Genes: WP_071832067.1, WP_071832855.1, WP_071832070.1, WP_071832066.1, WP_071832068.1, WP_071832069.1, WP_071832863.1, WP_071831002.1, WP_071832055.1